Purine catabolism in Bacteroides sp D2
Subsystem of AGORA2 Bacteroides sp D2, a genome-scale metabolic model of Bacteroides sp D2, version 2.01. It holds 8 reactions and 7 genes.

- 5-amino-1-(5-phospho-D-ribosyl)imidazole-4-carboxylate + H+ -> 5-amino-1-(5-phospho-D-ribosyl)imidazole + CO2 in the cytosol. 5aizc decarboxylase (EC 4.1.1.21), encoded by 556259.3.peg.4906. MetaNetX MNXR81638.
- H2O + IMP -> Inosine + phosphate in the cytosol. 5-Nucleotidase (IMP) (EC 3.1.3.5, 3.1.3.99), encoded by 556259.3.peg.377 or (556259.3.peg.4855 and 556259.3.peg.4856). Rhea 27721; KEGG R01126; MetaNetX MNXR102030.
- Inosine + phosphate <-> Hypoxanthine + alpha-D-Ribose 1-phosphate in the cytosol. Purine-Nucleoside Phosphorylase (Inosine) (EC 2.4.2.1, 2.4.2.15), encoded by 556259.3.peg.1000 or 556259.3.peg.4804. Rhea 27649; KEGG R01863; MetaNetX MNXR103347.
- Deoxyinosine + phosphate <-> 2-Deoxy-D-ribose 1-phosphate + Hypoxanthine in the cytosol. Purine-Nucleoside Phosphorylase (Deoxyinosine) (EC 2.4.2.1, 2.4.2.4), encoded by 556259.3.peg.1000 or 556259.3.peg.4804. Rhea 27753; KEGG R02748; MetaNetX MNXR103348.
- 2-deoxyadenosine + phosphate <-> 2-Deoxy-D-ribose 1-phosphate + Adenine in the cytosol. Purine-Nucleoside Phosphorylase (Deoxyadenosine) (EC 2.4.2.1), encoded by 556259.3.peg.1000 or 556259.3.peg.4804. Rhea 27745; KEGG R02557; MetaNetX MNXR103344.
- Deoxyguanosine + phosphate <-> 2-Deoxy-D-ribose 1-phosphate + Guanine in the cytosol. Purine-Nucleoside Phosphorylase (Deoxyguanosine) (EC 2.4.2.1, 2.4.2.4), encoded by 556259.3.peg.1000 or 556259.3.peg.4804. Rhea 27741; KEGG R01969; MetaNetX MNXR103346.
- Guanosine + phosphate <-> Guanine + alpha-D-Ribose 1-phosphate in the cytosol. Purine-Nucleoside Phosphorylase (Guanosine) (EC 2.4.2.1, 2.4.2.15), encoded by 556259.3.peg.1000 or 556259.3.peg.4804. Rhea 13236; KEGG R02147; MetaNetX MNXR103345.
- 5-Phospho-alpha-D-ribose 1-diphosphate + Xanthine -> Diphosphate + Xanthosine 5-phosphate in the cytosol. xanthine phosphoribosyltransferase (EC 2.4.2.22, 2.4.2.8), encoded by 556259.3.427.peg. KEGG R02142; MetaNetX MNXR105243.